AGORA2 Bifidobacterium adolescentis ERR2221322: Ubiquinone and other terpenoid-quinone biosynthesis
Organism: Bifidobacterium adolescentis ERR2221322
18 reactions.

reaction | equation | compartment | EC | gene rule | PMID
Chorismate pyruvate lyase | chorismate => 4-hydroxybenzoate + Pyruvate | cytosol | 4.1.3.40 | - | -
Hydroxybenzoate octaprenyltransferase | 4-hydroxybenzoate + all-trans-Octaprenyl diphosphate => 3-Octaprenyl-4-hydroxybenzoate + Diphosphate | cytosol | 2.5.1.39 | - | -
Octaprenyl-hydroxybenzoate decarboxylase | 3-Octaprenyl-4-hydroxybenzoate + H+ => 2-Octaprenylphenol + CO2 | cytosol | 4.1.1.- | - | -
2-Octaprenylphenol hydroxylase (anaerobic) | 2-Octaprenylphenol + 2 ATP + 3 H2O + NAD+ => 2-Octaprenyl-6-hydroxyphenol + 2 ADP + 3 H+ + NADH + 2 phosphate | cytosol | - | - | -
2-octaprenyl-6-hydroxyphenol methylase | 2-Octaprenyl-6-hydroxyphenol + S-Adenosyl-L-methionine => 2-Octaprenyl-6-methoxyphenol + S-Adenosyl-L-homocysteine + H+ | cytosol | 2.1.1.222, 2.1.1.64 | - | -
2-octaprenyl-6-methoxyphenol hydroxylase (anaerobic) | 2-Octaprenyl-6-methoxyphenol + 2 ATP + 3 H2O + NAD+ => 2-Octaprenyl-6-methoxy-1,4-benzoquinol + 2 ADP + 3 H+ + NADH + 2 phosphate | cytosol | 1.14.13.- | - | -
2-Octaprenyl-6-methoxy-benzoquinol methylase | 2-Octaprenyl-6-methoxy-1,4-benzoquinol + S-Adenosyl-L-methionine => 2-Octaprenyl-3-methyl-6-methoxy- 1,4-benzoquinol + S-Adenosyl-L-homocysteine + H+ | cytosol | 2.1.1.201 | - | -
2-Octaprenyl-3-methyl-6-methoxy-1,4-benzoquinol hydroxylase (anaerobic) | 2-Octaprenyl-3-methyl-6-methoxy- 1,4-benzoquinol + 2 ATP + 3 H2O + NAD+ => 2-Octaprenyl-3-methyl-5-hydroxy-6-methoxy-1,4-benzoquinol + 2 ADP + 3 H+ + NADH + 2 phosphate | cytosol | 1.14.13.- | - | -
3-Dimethylubiquinonol 3-methyltransferase | 2-Octaprenyl-3-methyl-5-hydroxy-6-methoxy-1,4-benzoquinol + S-Adenosyl-L-methionine => S-Adenosyl-L-homocysteine + H+ + Ubiquinol-8 | cytosol | 2.1.1.64 | - | -
S-adenosylmethione:2-demthylmenaquinone methyltransferase (menaquinone 7), reversed | S-Adenosyl-L-homocysteine + H+ + Menaquinone 7 => 2-Demethylmenaquinone 7 + S-Adenosyl-L-methionine | cytosol | 2.1.1.163 | - | -
1,4-dihydroxy-2-naphthoate polyprenyltransferase | 2-Demethylmenaquinone 7 + CO2 + NADH + Diphosphate => 1,4-Dihydroxy-2-naphthoate + all-trans-Heptaprenyl diphosphate + NAD+ | cytosol | 2.5.1.74 | - | -
1,4-dihydroxy-2-naphthoate octaprenyltransferase | 1,4-Dihydroxy-2-naphthoate + H+ + all-trans-Octaprenyl diphosphate => 2-Demethylmenaquinol 8 + CO2 + Diphosphate | cytosol | 2.5.1.74 | - | -
S-adenosylmethione:2-demthylmenaquinole methyltransferase (menaquinone 8) | 2-Demethylmenaquinol 8 + S-Adenosyl-L-methionine => S-Adenosyl-L-homocysteine + H+ + Menaquinol 8 | cytosol | 2.1.1.163 | - | -
2 succinyl 6 hydroxy 2 4 cyclohexadiene 1 carboxylate synthase | 2-Oxoglutarate + H+ + Isochorismate <=> 2-Succinyl-6-hydroxy-2,4-cyclohexadiene-1-carboxylate + CO2 + Pyruvate | cytosol | 4.2.99.20, 2.2.1.9 | - | -
O-succinylbenzoate-CoA synthase | 2-Succinyl-6-hydroxy-2,4-cyclohexadiene-1-carboxylate => H2O + o-Succinylbenzoate | cytosol | 4.2.1.- | - | -
o-succinylbenzoate-CoA ligase | ATP + CoA + o-Succinylbenzoate => AMP + Diphosphate + O-Succinylbenzoyl-CoA | cytosol | 6.2.1.26 | - | -
naphthoate synthase | O-Succinylbenzoyl-CoA => CoA + 1,4-Dihydroxy-2-naphthoate | cytosol | 4.1.3.36 | - | -
isochorismate synthase | chorismate <=> Isochorismate | cytosol | 5.4.99.6 | - | -